One subsystem of EMBL GEMs Sporanaerobacter acetigenes DSM 13106, a genome-scale metabolic model of Sporanaerobacter acetigenes DSM 13106: 6 reactions and 8 genes.
The model file names no subsystems; reactions are grouped by the subsystem or pathway that their identifiers have in BiGG, VMH, KEGG or MetaCyc, so a group may be only a fragment of its pathway.

1. Alanine racemase, EC 5.1.1.1
   L-Alanine <-> D-Alanine  (cytosol)
   Genes: WP_084604245.1

2. L-alanine transaminase, EC 2.6.1.2
   2-Oxoglutarate + L-Alanine <-> L-Glutamate + Pyruvate  (cytosol)
   Genes: WP_072744398.1

3. Aspartate transaminase, EC 2.6.1.1
   2-Oxoglutarate + L-Aspartate <-> L-Glutamate + Oxaloacetate  (cytosol)
   Genes: WP_072742655.1 or WP_072743791.1 or WP_072744389.1 or WP_072744398.1

4. E L-alanine-alpha-keto acid aminotransferase, EC 2.6.1.12
   L-Alanine + Oxaloacetate <-> L-Aspartate + Pyruvate  (cytosol)
   Genes: WP_072742655.1

5. Asparagine synthetase, EC 6.3.1.1
   L-Aspartate + ATP + Ammonium -> AMP + L-Asparagine + H+ + Diphosphate  (cytosol)
   Genes: WP_072744476.1

6. L-asparaginase, EC 3.5.1.38
   L-Asparagine + H2O -> L-Aspartate + Ammonium  (cytosol)
   Genes: WP_072744261.1 or WP_072745362.1

Genes: WP_084604245.1, WP_072744398.1, WP_072744261.1, WP_072745362.1, WP_072744476.1, WP_072742655.1, WP_072743791.1, WP_072744389.1

Subsystem: Alanine and Aspartate Metabolism